Phosphatidylethanolamine biosynthesis in Mycobacterium bohemicum

Class: Phospholipid metabolism. Proteins placed by automatic annotation (unreviewed entries).

Sub-pathway: phosphatidylethanolamine from CDP-diacylglycerol
Step 2 of 2: phosphatidylserine decarboxylase (EC 4.1.1.65). Genes: psd (AWB93_04075, A0A1X1RCU2)
  a 1,2-diacyl-sn-glycero-3-phospho-L-serine + H(+) = a 1,2-diacyl-sn-glycero-3-phosphoethanolamine + CO2 [RHEA:20828]
